# Solute transport > carrier-mediated transport > MTCC-type transporter activities > proton gradient uncoupling protein *(PUMP3)

Organism: Solanum tuberosum
Source: MapMan bin assignment (Mercator4 v7, UniTato)

Genes assigned to this bin (1):
- Soltu.DM.05G005340

Identifier: 24.2.13.25
Parent bin: Solute transport > carrier-mediated transport > MTCC-type transporter activities
